Organism: Arabidopsis thaliana
Source: MapMan bin assignment (PLAZA 5.0)

Subgroup 1 (2):
mtHsc70-1, MTHSC70-2

Subgroup 2 (2):
- ATJ1 (DNAJ heat shock family protein)
- GFA2 (gametophytic factor 2)

Nucleotide exchange factor (2):
- AR192 (Co-chaperone GrpE family protein)
- MGE1 (Co-chaperone GrpE family protein)

MapMan bin: Protein homeostasis > protein quality control > mitochondrial Hsp70 chaperone system
Identifier: 19.1.3
Parent bin: Protein homeostasis > protein quality control
Child terms with annotated genes: Protein homeostasis > protein quality control > mitochondrial Hsp70 chaperone system > chaperone (mtHsc70) (2); Protein homeostasis > protein quality control > mitochondrial Hsp70 chaperone system > co-chaperone (Hsp40) (2); Protein homeostasis > protein quality control > mitochondrial Hsp70 chaperone system > nucleotide exchange factor (MGE) (2)
